A KEGG organism pathway
Organism: Lycorma delicatula (spotted lanternfly) (Eukaryotes > Animals > Insects > other Insecta)
Genes are placed on KEGG's reference pathway by orthology. The organism may not use every step.
Only part of this genome's gene assignments is listed here.

Genes:
Spt-I (142323425): serine palmitoyltransferase [K00654; EC 2.3.1.50]
lace (142327090): serine palmitoyltransferase [K00654; EC 2.3.1.50]
GlcT (142323587): ceramide glucosyltransferase [K00720; EC 2.4.1.80]
142334331: furin [K01349; EC 3.4.21.75]
142319560: histidine ammonia-lyase [K01745; EC 4.3.1.3]
Pp2A-29B (142326193): (RefSeq) protein phosphatase PP2A regulatory subunit A [K03456]
tws (142324923): (RefSeq) protein phosphatase 2 regulatory subunit tws isoform X1 [K04354]
mts (142334350): (RefSeq) protein phosphatase 2 catalytic subunit mts [K04382; EC 3.1.3.16]
Kdsr (142331377): 3-dehydrosphinganine reductase [K04708; EC 1.1.1.102]
142320508: uncharacterized protein LOC142320508 [K06237]
142320509: uncharacterized protein LOC142320509 [K06237]
LanA (142328821): laminin, alpha 3/5 [K06240]
shot (142323603): dystonin [K10382]
142325642: serine/threonine-protein phosphatase 2A regulatory subunit B'' subunit gamma-like isoform X1 [K11583]
142333004: uncharacterized protein LOC142333004 isoform X1 [K11583]
142325064: serine/threonine-protein phosphatase 2A 56 kDa regulatory subunit gamma isoform-like isoform X1 [K11584]
wdb (142325086): (RefSeq) serine/threonine-protein phosphatase regulatory subunit widerborst isoform X1 [K11584]
142321526: non-lysosomal glucosylceramidase [K17108; EC 3.2.1.45]
Liprin-gamma (142333925): kazrin [K28344]

Name of this pathway: Cornified envelope formation - Lycorma delicatula (spotted lanternfly)
KEGG pathway lda04382
Class: Organismal Systems > Development and regeneration
